A KEGG organism pathway
Organism: Serratia plymuthica AS9 (Prokaryotes > Bacteria > Enterobacteria > Serratia)
Projected from a reference pathway through KEGG orthologs, so not all of it need apply to this organism.

[Reaction sequence 1]
1) D-Galactose <=> alpha-D-Galactose (R10619, EC 5.1.3.3). Catalysed by aldose 1-epimerase: SerAS9_1263.
2) alpha-D-Galactose => alpha-D-Galactose 1-phosphate. ATP + alpha-D-Galactose <=> ADP + alpha-D-Galactose 1-phosphate (R01092, EC 2.7.1.6). Catalysed by galactokinase: SerAS9_1264.
3) alpha-D-Galactose 1-phosphate + UDP-glucose <=> UDP-alpha-D-galactose + D-Glucose 1-phosphate. UDP-glucose + alpha-D-Galactose 1-phosphate <=> D-Glucose 1-phosphate + UDP-alpha-D-galactose (R00955, EC 2.7.7.12). Catalysed by UDPglucose--hexose-1-phosphate uridylyltransferase: SerAS9_1265.
4) UDP-alpha-D-galactose <=> UDP-glucose. UDP-glucose <=> UDP-alpha-D-galactose (R00291, EC 5.1.3.2). Catalysed by UDP-glucose 4-epimerase: SerAS9_1206, SerAS9_1571.

[Further reactions]
- D-Tagatose 6-phosphate <=> D-Tagatose 1,6-bisphosphate. D-Tagatose 6-phosphate + ATP <=> D-Tagatose 1,6-bisphosphate + ADP (R03236, EC 2.7.1.11). Catalysed by 6-phosphofructokinase 1: SerAS9_2212, SerAS9_4903.
- D-Tagatose 6-phosphate <=> D-Tagatose 1,6-bisphosphate. CTP + D-Tagatose 6-phosphate <=> CDP + D-Tagatose 1,6-bisphosphate (R03237, EC 2.7.1.11). Catalysed by 6-phosphofructokinase 1: SerAS9_2212, SerAS9_4903.
- D-Tagatose 6-phosphate <=> D-Tagatose 1,6-bisphosphate. UTP + D-Tagatose 6-phosphate <=> UDP + D-Tagatose 1,6-bisphosphate (R03238, EC 2.7.1.11). Catalysed by 6-phosphofructokinase 1: SerAS9_2212, SerAS9_4903.
- D-Tagatose 6-phosphate <=> D-Tagatose 1,6-bisphosphate. ITP + D-Tagatose 6-phosphate <=> IDP + D-Tagatose 1,6-bisphosphate (R03239, EC 2.7.1.11). Catalysed by 6-phosphofructokinase 1: SerAS9_2212, SerAS9_4903.
- Lactose => alpha-D-Glucose + D-Galactose. Lactose + H2O <=> alpha-D-Glucose + D-Galactose (R01678, EC 3.2.1.23). Catalysed by beta-galactosidase: SerAS9_3259.
- alpha-D-Glucose <=> alpha-D-Glucose 6-phosphate. ATP + alpha-D-Glucose <=> ADP + alpha-D-Glucose 6-phosphate (R01786, EC 2.7.1.2). Catalysed by glucokinase: SerAS9_3600.
- Galactan => D-Galactose. Galactan + H2O <=> D-Galactose + Galactan (R01105, EC 3.2.1.23). Catalysed by beta-galactosidase: SerAS9_3259; beta-galactosidase: SerAS9_2351.
- alpha-D-Galactosyl-(1->3)-1D-myo-inositol <=> D-Galactose + myo-Inositol. alpha-D-Galactosyl-(1->3)-1D-myo-inositol + H2O <=> myo-Inositol + D-Galactose (R01194, EC 3.2.1.22). Catalysed by alpha-galactosidase: SerAS9_3177.
- Raffinose => Sucrose. Raffinose + H2O <=> D-Galactose + Sucrose (R01103, EC 3.2.1.22). Catalysed by alpha-galactosidase: SerAS9_3177.
- Sucrose => D-Glucose + D-Fructose. Sucrose + H2O <=> D-Fructose + D-Glucose (R00801, EC 3.2.1.10, 3.2.1.20, 3.2.1.26). Catalysed by oligo-1,6-glucosidase: SerAS9_2261; alpha-glucosidase: SerAS9_2515, SerAS9_3802, SerAS9_0974; beta-fructofuranosidase: SerAS9_2026, SerAS9_4350.
- Raffinose => Melibiose. Raffinose + H2O <=> Melibiose + D-Fructose (R02410, EC 3.2.1.26). Catalysed by beta-fructofuranosidase: SerAS9_2026, SerAS9_4350.
- Melibiose => D-Galactose + D-Glucose. Melibiose + H2O <=> D-Galactose + D-Glucose (R01101, EC 3.2.1.22). Catalysed by alpha-galactosidase: SerAS9_3177.
- Stachyose => D-Galactose + Raffinose. Stachyose + H2O <=> Raffinose + D-Galactose (R03634, EC 3.2.1.22). Catalysed by alpha-galactosidase: SerAS9_3177.
- Stachyose => D-Gal alpha 1->6D-Gal alpha 1->6D-Glucose. Stachyose + H2O <=> D-Gal alpha 1->6D-Gal alpha 1->6D-Glucose + D-Fructose (R03635, EC 3.2.1.26). Catalysed by beta-fructofuranosidase: SerAS9_2026, SerAS9_4350.
- D-Gal alpha 1->6D-Gal alpha 1->6D-Glucose => Melibiose + D-Galactose. D-Gal alpha 1->6D-Gal alpha 1->6D-Glucose + H2O <=> D-Galactose + Melibiose (R05549, EC 3.2.1.22). Catalysed by alpha-galactosidase: SerAS9_3177.
- D-Glucose 1-phosphate <=> UDP-glucose. UTP + D-Glucose 1-phosphate <=> Diphosphate + UDP-glucose (R00289, EC 2.7.7.9). Catalysed by UTP--glucose-1-phosphate uridylyltransferase: SerAS9_2740, SerAS9_1551, SerAS9_1552.
- D-Glucose 1-phosphate <=> alpha-D-Glucose 6-phosphate (R00959, EC 5.4.2.2). Catalysed by phosphoglucomutase: SerAS9_1214.
- 3-beta-D-Galactosyl-sn-glycerol <=> Glycerol + D-Galactose. 3-beta-D-Galactosyl-sn-glycerol + H2O <=> D-Galactose + Glycerol (R01104, EC 3.2.1.22). Catalysed by alpha-galactosidase: SerAS9_3177.
- Epimelibiose <=> D-Mannose + D-Galactose. Epimelibiose + H2O <=> D-Mannose + D-Galactose (R01329, EC 3.2.1.22). Catalysed by alpha-galactosidase: SerAS9_3177.
- Melibiitol <=> D-Sorbitol + D-Galactose. Melibiitol + H2O <=> D-Sorbitol + D-Galactose (R02926, EC 3.2.1.22). Catalysed by alpha-galactosidase: SerAS9_3177.

Name of this pathway: Galactose metabolism - Serratia plymuthica AS9
KEGG pathway srr00052
Class: Metabolism > Carbohydrate metabolism

[Modules complete in this genome]
- Galactose degradation, Leloir pathway, galactose => alpha-D-glucose-1P (M00632)
- UDP-Gal biosynthesis, Gal => UDP-Gal (M00554)
